Organism: Zea mays
Source: MapMan bin assignment (MapMan store resource 537)

Genes assigned to this bin (3):
- LOC100192821 (uncharacterized LOC100192821)
- LOC542174 (arginine/serine-rich splicing factor 1)
- LOC542693 (Serine/arginine-rich splicing factor RS31A)

MapMan bin: RNA processing > pre-RNA splicing > spliceosome-associated non-snRNP factor activities > splicing factor (RS31/40/41)
Identifier: 16.1.4.4
Parent bin: RNA processing > pre-RNA splicing > spliceosome-associated non-snRNP factor activities
